Naphthalene degradation - Bacillus stercoris
KEGG pathway bstr00626
Organism: Bacillus stercoris (Prokaryotes > Bacteria > Bacilli > Bacillus)
Projected from a reference pathway through KEGG orthologs, so not all of it need apply to this organism.
Class: Metabolism > Xenobiotics biodegradation and metabolism

Reactions:
1-Hydroxymethylnaphthalene => 1-Naphthaldehyde. 1-Hydroxymethylnaphthalene + NAD+ <=> 1-Naphthaldehyde + NADH + H+ (R06917, EC 1.1.1.1). Catalysed by S-(hydroxymethyl)glutathione dehydrogenase / alcohol dehydrogenase: adhB (QI003_16650).
(2-Naphthyl)methanol => 2-Naphthaldehyde. (2-Naphthyl)methanol + NAD+ <=> 2-Naphthaldehyde + NADH + H+ (R06927, EC 1.1.1.1). Catalysed by S-(hydroxymethyl)glutathione dehydrogenase / alcohol dehydrogenase: adhB.
